# Integrated stress response (ISR) signaling pathway - Microbacterium sp. No. 7
KEGG pathway mio04156
Organism: Microbacterium sp. No. 7 (Prokaryotes > Bacteria > Actinomycetota > Microbacterium)
Genes are placed on KEGG's reference pathway by orthology. The organism may not use every step.
Class: Cellular Processes > Cell growth and death

[Genes]
AOA12_08670: tRNA-Met [K14230]
AOA12_11425: tRNA-Met [K14230]
AOA12_16215: tRNA-Met [K14230]
AOA12_16740: tRNA-Met [K14230]
dnaK (AOA12_02200): molecular chaperone DnaK [K04043]
groEL (AOA12_06930): molecular chaperone GroEL [K04077; EC 5.6.1.7]
